Siroheme biosynthesis in Rhodoplanes roseus

Class: Porphyrin-containing compound metabolism. Proteins placed by automatic annotation (unreviewed entries).

Sub-pathway: sirohydrochlorin from precorrin-2
Step 1 of 1: precorrin-2 dehydrogenase (EC 1.3.1.76). Genes: cobA (CH341_30250, A0A327KGB9), cobA (CH341_22535, A0A327KTR0)
  precorrin-2 + NAD(+) = sirohydrochlorin + NADH + 2 H(+) [RHEA:15613]

Not placed at a step:
Other members. Genes: cobA (CH341_13615, A0A327L0W3)
